CDP-diacylglycerol biosynthesis in Pseudodesulfovibrio senegalensis

Class: Phospholipid metabolism. Proteins placed by automatic annotation (unreviewed entries).

Sub-pathway: CDP-diacylglycerol from sn-glycerol 3-phosphate
Step 3 of 3: phosphatidate cytidylyltransferase (EC 2.7.7.41). Genes: F8A88_08085 (A0A6N6N3V9)
  a 1,2-diacyl-sn-glycero-3-phosphate + CTP + H(+) = a CDP-1,2-diacyl-sn-glycerol + diphosphate [RHEA:16229]
